Organism: Zea mays Ms71
Source: MaizeGDB_E2P2_Ms71 E2P2 pathway table (computationally predicted pathway/genome database)

Reaction steps:
1. L-cysteine + an [L-cysteine desulfurase] => L-alanine + an S-sulfanyl-[L-cysteine desulfurase] (EC 2.8.1.7)
   no enzyme is linked to this step in the database
2. an S-sulfanyl-[L-cysteine desulfurase] + a [disordered-form [Fe-S] cluster scaffold protein] => an S-sulfanyl-[cysteine desulfurase]-[disordered-form scaffold protein] complex
   no enzyme is linked to this step in the database
3. an S-sulfanyl-[cysteine desulfurase]-[disordered-form scaffold protein] complex => a [cysteine desulfurase]-S-sulfanyl-[disordered-form scaffold protein] complex (EC 2.8.1)
   no enzyme is linked to this step in the database
4. L-cysteine + a [cysteine desulfurase]-S-sulfanyl-[disordered-form scaffold protein] complex => L-alanine + an S-sulfanyl-[cysteine desulfurase]-S-sulfanyl-[disordered-form scaffold protein] complex (EC 2.8.1.7)
   enzyme: cysteine desulfurase, encoded by Zm00035ab159290, Zm00035ab173870, Zm00035ab202020, Zm00035ab322740
5. an S-sulfanyl-[cysteine desulfurase]-S-sulfanyl-[disordered-form scaffold protein] complex => a [cysteine desulfurase]-(S-sulfanyl)2-[disordered-form scaffold protein] complex (EC 2.8.1)
   no enzyme is linked to this step in the database
6. a [cysteine desulfurase]-(S-sulfanyl)2-[disordered-form scaffold protein] complex + 2 Fe3+ => a [cysteine desulfurase]-[scaffold protein-(2Fe-2S)] complex
   no enzyme is linked to this step in the database
7. a [cysteine desulfurase]-[scaffold protein-(2Fe-2S)] complex + an [Fe-S cluster biosynthesis co-chaperone] => a [co-chaperone]-[scaffold protein-(2Fe-2S)] complex + an [L-cysteine desulfurase]
   no enzyme is linked to this step in the database
8. a [co-chaperone]-[scaffold protein-(2Fe-2S)] complex + an [Fe-S cluster biosynthesis chaperone]-ATP => a [chaperone-ATP]-[co-chaperone]-[scaffold protein-(2Fe-2S)] complex
   no enzyme is linked to this step in the database
9. a [chaperone-ATP]-[co-chaperone]-[scaffold protein-(2Fe-2S)] complex + an apo-iron-sulfur protein => a [chaperone-ADP]-[disordered-form scaffold protein] complex + an [Fe-S cluster biosynthesis co-chaperone] + an [2Fe-2S] cluster protein + phosphate
   no enzyme is linked to this step in the database
10. a [chaperone-ADP]-[disordered-form scaffold protein] complex + ATP => an [Fe-S cluster biosynthesis chaperone]-ATP + a [disordered-form [Fe-S] cluster scaffold protein] + ADP (EC 3.6.4)
   no enzyme is linked to this step in the database

Genes (4): Zm00035ab159290, Zm00035ab173870, Zm00035ab202020, Zm00035ab322740

The pathway described above is: [2Fe-2S] iron-sulfur cluster biosynthesis

Identifier: PWY-7250
Synonyms: [Fe-S] cluster biosynthesis; [2Fe-2S] cluster biosynthesis
Pathway class: Enzyme Cofactor Biosynthesis
Evidence in the reference record: experimental
